# Amino acid metabolism > biosynthesis > shikimate family > tryptophan > phosphoribosyanthranilate isomerase

Organism: Zostera marina
Source: MapMan bin assignment (PLAZA 5.0)

Genes assigned to this bin (1):
- Zosma05g03910

Identifier: 4.1.5.3.3
Parent bin: Amino acid metabolism > biosynthesis > shikimate family > tryptophan
